# Porphyrin metabolism - Psychroserpens sp. NJDZ02
KEGG pathway psyn00860
Organism: Psychroserpens sp. NJDZ02 (Prokaryotes > Bacteria > Bacteroidota > Psychroserpens)
Projected from a reference pathway through KEGG orthologs, so not all of it need apply to this organism.
Class: Metabolism > Metabolism of cofactors and vitamins

[Heme biosynthesis, plants and bacteria, glutamate => heme (module M00121, complete in this genome)]
1) L-Glutamate => L-Glutamyl-tRNA(Glu). tRNA(Glu) + L-Glutamate + ATP <=> L-Glutamyl-tRNA(Glu) + Diphosphate + AMP (R05578, EC 6.1.1.17). Catalysed by glutamyl-tRNA synthetase: E9099_07040.
2) L-Glutamyl-tRNA(Glu) => (S)-4-Amino-5-oxopentanoate. L-Glutamyl-tRNA(Glu) + NADPH + H+ <=> (S)-4-Amino-5-oxopentanoate + tRNA(Glu) + NADP+ (R04109, EC 1.2.1.70). Catalysed by glutamyl-tRNA reductase: hemA (E9099_06445).
3) (S)-4-Amino-5-oxopentanoate => 5-Aminolevulinate. 5-Aminolevulinate <=> (S)-4-Amino-5-oxopentanoate (R02272, EC 5.4.3.8). Catalysed by glutamate-1-semialdehyde 2,1-aminomutase: hemL (E9099_09820).
4) 5-Aminolevulinate => Porphobilinogen. 2 5-Aminolevulinate <=> Porphobilinogen + 2 H2O (R00036, EC 4.2.1.24). Catalysed by porphobilinogen synthase: hemB (E9099_06490).
5) Porphobilinogen => Hydroxymethylbilane. 4 Porphobilinogen + H2O <=> Hydroxymethylbilane + 4 Ammonia (R00084, EC 2.5.1.61). Catalysed by hydroxymethylbilane synthase: hemC (E9099_06450).
6) Hydroxymethylbilane => Uroporphyrinogen III. Hydroxymethylbilane <=> Uroporphyrinogen III + H2O (R03165, EC 4.2.1.75). Catalysed by uroporphyrinogen-III synthase: E9099_08580.
7) Uroporphyrinogen III => Coproporphyrinogen III. Uroporphyrinogen III <=> Coproporphyrinogen III + 4 CO2 (R03197, EC 4.1.1.37). Catalysed by uroporphyrinogen decarboxylase: hemE (E9099_06455).
8) Coproporphyrinogen III => Protoporphyrinogen IX. Coproporphyrinogen III + Oxygen <=> Protoporphyrinogen IX + 2 CO2 + 2 H2O (R03220, EC 1.3.3.3). Catalysed by coproporphyrinogen III oxidase: hemF (E9099_06470). Alternatively: Coproporphyrinogen III + 2 S-Adenosyl-L-methionine <=> Protoporphyrinogen IX + 2 CO2 + 2 L-Methionine + 2 5'-Deoxyadenosine (R06895, EC 1.3.98.3). Catalysed by oxygen-independent coproporphyrinogen III oxidase: hemN (E9099_14110).
9) Protoporphyrinogen IX => Protoporphyrin. Protoporphyrinogen IX + 3 Acceptor <=> Protoporphyrin + 3 Reduced acceptor (R12605, EC 1.3.99.-). Catalysed by protoporphyrinogen IX oxidase: E9099_06420.
10) Protoporphyrin => Heme. Protoporphyrin + Fe2+ <=> Heme + 2 H+ (R00310, EC 4.98.1.1). Catalysed by protoporphyrin/coproporphyrin ferrochelatase: E9099_06430.

[Siroheme biosynthesis, glutamyl-tRNA => siroheme (module M00846, partly present)]
1) L-Glutamyl-tRNA(Glu) => (S)-4-Amino-5-oxopentanoate. Reaction R04109 (hemA), as in step 2 of module M00121.
2) (S)-4-Amino-5-oxopentanoate => 5-Aminolevulinate. Reaction R02272 (hemL), as in step 3 of module M00121.
3) 5-Aminolevulinate => Porphobilinogen. Reaction R00036 (hemB), as in step 4 of module M00121.
4) Porphobilinogen => Hydroxymethylbilane. Reaction R00084 (hemC), as in step 5 of module M00121.
5) Hydroxymethylbilane => Uroporphyrinogen III. Reaction R03165 (E9099_08580), as in step 6 of module M00121.
6) Uroporphyrinogen III => Precorrin 2. 2 S-Adenosyl-L-methionine + Uroporphyrinogen III <=> 2 S-Adenosyl-L-homocysteine + Precorrin 2 (R03194, EC 2.1.1.107). Catalysed by uroporphyrin-III C-methyltransferase: cobA (E9099_03940).
7) Precorrin 2 => Sirohydrochlorin. Precorrin 2 + NAD+ <=> Sirohydrochlorin + NADH + H+ (R03947, EC 1.3.1.76). Catalysed by precorrin-2 dehydrogenase: E9099_03935.
8) Sirohydrochlorin => Siroheme. Reaction R02864. No gene is listed for this step.

[Further reactions]
* Cob(II)yrinate a,c diamide => Adenosyl cobyrinate a,c diamide. 2 ATP + 2 Cob(II)yrinate a,c diamide + [Reduced NADPH---hemoprotein reductase] <=> 2 Triphosphate + 2 Adenosyl cobyrinate a,c diamide + [Oxidized NADPH---hemoprotein reductase] (R12184, EC 2.5.1.17). Catalysed by cob(I)alamin adenosyltransferase: E9099_01395.
* Coproporphyrin III => Fe-coproporphyrin III. Fe-coproporphyrin III + 2 H+ <=> Coproporphyrin III + Fe2+ (R11329, EC 4.99.1.9). Catalysed by protoporphyrin/coproporphyrin ferrochelatase: E9099_06430.
* Cob(I)yrinate a,c diamide => Adenosyl cobyrinate a,c diamide. Cob(I)yrinate a,c diamide + ATP <=> Adenosyl cobyrinate a,c diamide + Triphosphate (R05220, EC 2.5.1.17). Catalysed by cob(I)alamin adenosyltransferase: E9099_01395.
* Uroporphyrinogen I => Coproporphyrinogen I. Uroporphyrinogen I <=> Coproporphyrinogen I + 4 CO2 (R04972, EC 4.1.1.37). Catalysed by uroporphyrinogen decarboxylase: hemE.
* Protoporphyrin => Magnesium protoporphyrin. ATP + Protoporphyrin + Magnesium cation + H2O <=> ADP + Orthophosphate + Magnesium protoporphyrin + 2 H+ (R03877, EC 6.6.1.1). Catalysed by magnesium chelatase subunit I: E9099_12445.
* Heme => Heme O. Heme + H2O + trans,trans-Farnesyl diphosphate <=> Heme O + Diphosphate (R07411, EC 2.5.1.141). Catalysed by heme o synthase: cyoE (E9099_09240).
* Heme O => Heme A. Heme O + H2O + 2 Acceptor <=> Heme A + 2 Reduced acceptor (R07412, EC 1.17.99.9). Catalysed by heme a synthase: E9099_02235.
* Cob(I)alamin => Cobamide coenzyme. ATP + Cob(I)alamin <=> Triphosphate + Cobamide coenzyme (R01492, EC 2.5.1.17). Catalysed by cob(I)alamin adenosyltransferase: E9099_01395.
* Cobinamide => Adenosyl cobinamide. ATP + Cobinamide <=> Triphosphate + Adenosyl cobinamide (R07268, EC 2.5.1.17). Catalysed by cob(I)alamin adenosyltransferase: E9099_01395.

[Modules complete in this genome]
* Heme biosynthesis, plants and bacteria, glutamate => heme (M00121)
